# Cell cycle - Caulobacter - Pararhodospirillum photometricum
KEGG pathway rpm04112
Organism: Pararhodospirillum photometricum (Prokaryotes > Bacteria > Alphaproteobacteria > Pararhodospirillum)
Genes are placed on KEGG's reference pathway by orthology. The organism may not use every step.
Only part of this genome's gene assignments is listed here.
Class: Cellular Processes > Cell growth and death

Interactions and regulation (reference wiring, genes placed by orthology)
* Key: -> activation, -| inhibition, => induced expression, =| repressed expression, --- binding, -+- dissociation, ..> indirect effect, -/- lost interaction, ... state change.
* RSPPHO_00826 [dnaA] => RSPPHO_01423 [dnaB]
* RSPPHO_00966 [lon] -| RSPPHO_00743 [ccrM]
* the complex of clpP2 + clpX -| RSPPHO_00110 [ctrA]
* RSPPHO_00110 [ctrA] => RSPPHO_02654 [ftsZ]; RSPPHO_02661 [ftsW]; murG; RSPPHO_00743 [ccrM]; RSPPHO_00057 [dgcB]

Genes
* RSPPHO_00966: ATP-dependent protease La [K01338; EC 3.4.21.53]
* clpP2 (RSPPHO_00964): ATP-dependent Clp protease proteolytic subunit [K01358; EC 3.4.21.92]
* RSPPHO_00826: Chromosomal replication initiator protein dnaA [K02313]
* RSPPHO_01423: DnaB helicase [K02314; EC 5.6.2.3]
* murG (RSPPHO_02660): UDP-N-acetylglucosamine--N-acetylmuramyl-(pentapeptide) pyrophosphoryl-undecaprenol N-acetylglucosamine transferase [K02563; EC 2.4.1.227]
* RSPPHO_02654: Cell division protein ftsZ [K03531]
* clpX (RSPPHO_00965): ATP-dependent Clp protease ATP-binding subunit ClpX [K03544]
* RSPPHO_02661: Cell cycle protein [K03588; EC 2.4.99.28]
* RSPPHO_00961: Sensor protein [K11357; EC 2.7.13.3]
* RSPPHO_00152: RseP peptidase. Metallo peptidase. MEROPS family M50B [K11749; EC 3.4.24.-]
* RSPPHO_00743: DNA methylase N-4\/N-6 [K13581; EC 2.1.1.72]
* RSPPHO_00110: Two component transcriptional regulator, winged helix family / cell cycle transcriptional regulator CtrA [K13584]
* RSPPHO_01379: Sensor protein [K13587; EC 2.7.13.3]
* RSPPHO_00057: GGDEF domain [K13590; EC 2.7.7.65]
